Valine, leucine and isoleucine biosynthesis - Halobacterium salinarum NRC-1
KEGG pathway hal00290
Organism: Halobacterium salinarum NRC-1 (Prokaryotes > Archaea > Methanobacteriota > Halobacterium)
The steps and any description are KEGG's general ones. This genome's genes are matched to them by orthology.
Class: Metabolism > Amino acid metabolism

[Reactions]
* 3-Methyl-2-oxobutanoic acid => L-Valine. L-Valine + 2-Oxoglutarate <=> 3-Methyl-2-oxobutanoic acid + L-Glutamate (R01214, EC 2.6.1.42). Catalysed by branched-chain amino acid aminotransferase: ilvE1 (VNG_0387G), ilvE2 (VNG_2122G).
* (S)-3-Methyl-2-oxopentanoic acid => L-Isoleucine. L-Isoleucine + 2-Oxoglutarate <=> (S)-3-Methyl-2-oxopentanoic acid + L-Glutamate (R02199, EC 2.6.1.42). Catalysed by branched-chain amino acid aminotransferase: ilvE1, ilvE2.
* L-Threonine => 2-Oxobutanoate. L-Threonine <=> 2-Oxobutanoate + Ammonia (R00996, EC 4.3.1.19). Catalysed by threonine dehydratase: iluA (VNG_2100G).
* L-Leucine <=> 4-Methyl-2-oxopentanoate. L-Leucine + 2-Oxoglutarate <=> 4-Methyl-2-oxopentanoate + L-Glutamate (R01090, EC 2.6.1.42). Catalysed by branched-chain amino acid aminotransferase: ilvE1, ilvE2.

[Compounds on the reference map, across all species]
Pyruvate; Acetyl-CoA; 2-Oxobutanoate; L-Leucine; 3-Methyl-2-oxobutanoic acid; L-Valine; L-Threonine; 4-Methyl-2-oxopentanoate; L-Isoleucine; (S)-3-Methyl-2-oxopentanoic acid; 2-Methylmaleate; alpha-Isopropylmalate; (R)-2-Methylmalate; 2-Isopropylmaleate; 3-Hydroxy-3-methyl-2-oxobutanoic acid; (2S)-2-Isopropyl-3-oxosuccinate; (R)-2,3-Dihydroxy-3-methylbutanoate; (2R,3S)-3-Isopropylmalate; (S)-2-Aceto-2-hydroxybutanoate; (R)-2,3-Dihydroxy-3-methylpentanoate; (S)-2-Acetolactate; D-erythro-3-Methylmalate; (R)-3-Hydroxy-3-methyl-2-oxopentanoate

[Related pathways]
* Glycine, serine and threonine metabolism; Valine, leucine and isoleucine degradation; Pyruvate metabolism
